# Folate transport and metabolism - Pandoraea thiooxydans
KEGG pathway ptx04981
Organism: Pandoraea thiooxydans (Prokaryotes > Bacteria > Betaproteobacteria > Pandoraea)
Projected from a reference pathway through KEGG orthologs, so not all of it need apply to this organism.
Class: Organismal Systems > Digestive system

Genes:
* ABW99_15985: 5-formyltetrahydrofolate cyclo-ligase [K01934; EC 6.3.3.2]
* ABW99_10825: diacylglycerol kinase [K00287; EC 1.5.1.3]
* glyA (ABW99_12010): serine hydroxymethyltransferase [K00600; EC 2.1.2.1]
* ABW99_10820: thymidylate synthase [K00560; EC 2.1.1.45]
* ABW99_14795: 5-methyltetrahydrofolate--homocysteine methyltransferase [K00548; EC 2.1.1.13]
* ABW99_14800: methionine synthase [K00548; EC 2.1.1.13]
